N(7)-methylguanine-tRNA biosynthesis in Streptococcus urinalis 2285-97

Class: tRNA modification. Proteins placed by automatic annotation (unreviewed entries).

Member: tRNA (guanine(46)-N(7))-methyltransferase (EC 2.1.1.33). Genes: trmB (STRUR_0352, G5KI70)
  guanosine(46) in tRNA + S-adenosyl-L-methionine = N(7)-methylguanosine(46) in tRNA + S-adenosyl-L-homocysteine [RHEA:42708]
